Path2Models BMID000000141856: Caprolactam degradation
Organism: Brachypodium distachyon
1 reaction and 1 gene.
The model assigns no subsystems; reactions are grouped by the KEGG pathway of their KEGG reaction, so a group may be only a fragment of its pathway. Arrows are two-way because the pipeline did not curate directions.

reaction | equation | compartment | EC | gene rule | PMID
MNXR60328_i: (S)-3-hydroxyacyl-CoA:NAD+ oxidoreductase | H(+) + NADH(2-) + 3-oxoadipyl-CoA(5-) <=> 3-hydroxyadipyl-CoA + NAD(+) | intracellular | 1.1.1.157, 1.1.1.35 | LOC100833050 | -